Pathway: Endocytosis - Pyrus x bretschneideri (Chinese white pear)
KEGG pathway pxb04144
Organism: Pyrus x bretschneideri (Chinese white pear) (Eukaryotes > Plants > Eudicots > Rose family)
Derived from the reference map by orthology, which does not show that the pathway is active here.
Class: Cellular Processes > Transport and catabolism

[Interactions and regulation (reference wiring, genes placed by orthology)]
  103952533 [CHMP5]/103967647 [CHMP5] binds 103954219 [VPS4].
  103954219 [VPS4] binds 103967178 [VTA1].
  103936663 [CHMP7]/103953064 [CHMP7] binds 103929641 [CHMP4A_B]/103943943 [CHMP4A_B]/103951751 [CHMP4A_B].
  103929641 [CHMP4A_B]/103943943 [CHMP4A_B]/103951751 [CHMP4A_B] binds 103947059 [PDCD6IP]/103948307 [PDCD6IP].
  103930514 [CHMP1]/103957143 [CHMP1] binds the complex of 103954219 [VPS4] + 103967178 [VTA1] and 103932547 [CHMP2A] group (103932547 [CHMP2A], 103945102 [CHMP2A], 103951917 [CHMP2A], 103928768 [CHMP2B], 103958858 [CHMP2B]).

[Genes]
  103928824: phosphatidylinositol 4-phosphate 5-kinase 5-like [K00889; EC 2.7.1.68]
  103939601: phosphatidylinositol 4-phosphate 5-kinase 9 [K00889; EC 2.7.1.68]
  103939901: phosphatidylinositol 4-phosphate 5-kinase 5 [K00889; EC 2.7.1.68]
  103942105: phosphatidylinositol 4-phosphate 5-kinase type-1 alpha-like [K00889; EC 2.7.1.68]
  103946281: phosphatidylinositol 4-phosphate 5-kinase 8-like isoform X1 [K00889; EC 2.7.1.68]
  103956693: phosphatidylinositol 4-phosphate 5-kinase 1 [K00889; EC 2.7.1.68]
  103957013: phosphatidylinositol 4-phosphate 5-kinase 1-like [K00889; EC 2.7.1.68]
  103961849: phosphatidylinositol 4-phosphate 5-kinase 6 [K00889; EC 2.7.1.68]
  103927338: phospholipase D delta-like isoform X2 [K01115; EC 3.1.4.4]
  103929621: phospholipase D delta-like [K01115; EC 3.1.4.4]
  103930592: phospholipase D zeta 1 [K01115; EC 3.1.4.4]
  103934099: phospholipase D alpha 4-like [K01115; EC 3.1.4.4]
  103936695: phospholipase D delta isoform X1 [K01115; EC 3.1.4.4]
  103939953: phospholipase D alpha 1 [K01115; EC 3.1.4.4]
  103942113: phospholipase D gamma 1-like [K01115; EC 3.1.4.4]
  103946322: phospholipase D delta-like [K01115; EC 3.1.4.4]
  103946698: phospholipase D alpha 1-like [K01115; EC 3.1.4.4]
  103953430: phospholipase D delta-like [K01115; EC 3.1.4.4]
  103953941: phospholipase D alpha 1-like [K01115; EC 3.1.4.4]
  103955263: phospholipase D alpha 1 [K01115; EC 3.1.4.4]
  103957160: phospholipase D alpha 4-like isoform X1 [K01115; EC 3.1.4.4]
  103958326: phospholipase D alpha 1-like [K01115; EC 3.1.4.4]
  103959370: LOW QUALITY PROTEIN: phospholipase D zeta 1 [K01115; EC 3.1.4.4]
  103960470: phospholipase D alpha 4-like [K01115; EC 3.1.4.4]
  103966454: phospholipase D beta 1-like isoform X1 [K01115; EC 3.1.4.4]
  103966461: phospholipase D beta 1-like isoform X1 [K01115; EC 3.1.4.4]
  103939872: dynamin-2A-like [K01528; EC 3.6.5.5]
  103956573: dynamin-2A-like [K01528; EC 3.6.5.5]
  103929472: heat shock cognate 70 kDa protein-like isoform X1 [K03283]
  103931072: probable mediator of RNA polymerase II transcription subunit 37e [K03283]
  103935268: heat shock cognate 70 kDa protein-like [K03283]
  103935280: heat shock cognate 70 kDa protein-like [K03283]
  103935290: heat shock cognate 70 kDa protein-like [K03283]
  103935315: heat shock cognate 70 kDa protein-like [K03283]
  103935325: heat shock cognate 70 kDa protein-like [K03283]
  103944940: heat shock cognate 70 kDa protein 2-like [K03283]
  103945001: stromal 70 kDa heat shock-related protein, chloroplastic [K03283]
  103945002: heat shock 70 kDa protein 6, chloroplastic-like [K03283]
  103945383: heat shock 70 kDa protein-like [K03283]
  103945384: heat shock 70 kDa protein-like [K03283]
  103946362: stromal 70 kDa heat shock-related protein, chloroplastic-like [K03283]
  103948411: heat shock cognate 70 kDa protein 2 [K03283]
  103948414: heat shock cognate 70 kDa protein-like [K03283]
  103949050: heat shock 70 kDa protein-like [K03283]
  103956001: heat shock 70 kDa protein [K03283]
  103956439: heat shock cognate 70 kDa protein-like isoform X1 [K03283]
  103956440: heat shock cognate 70 kDa protein-like isoform X1 [K03283]
  103956441: heat shock 70 kDa protein 18-like [K03283]
  103963573: probable mediator of RNA polymerase II transcription subunit 37e [K03283]
  103963598: heat shock cognate 70 kDa protein-like [K03283]
  103966404: heat shock 70 kDa protein 18-like [K03283]
  103931231: clathrin heavy chain 2-like [K04646]
  103936935: clathrin heavy chain 1 [K04646]
  103945130: clathrin heavy chain 2-like [K04646]
  103958623: clathrin heavy chain 2-like [K04646]
  103959006: clathrin heavy chain 2-like [K04646]
  103935803: actin-related protein 2\/3 complex subunit 5A [K05754]
  103963462: actin-related protein 2\/3 complex subunit 4 [K05755]
  103942596: actin-related protein 2\/3 complex subunit 3-like [K05756]
  103953875: actin-related protein 2\/3 complex subunit 3 [K05756]
  103931743: actin-related protein 2\/3 complex subunit 1B-like [K05757]
  103941532: actin-related protein 2\/3 complex subunit 1B-like [K05757]
  103948672: actin-related protein 2\/3 complex subunit 2B isoform X1 [K05758]
  103958087: actin-related protein 2\/3 complex subunit 2A isoform X1 [K05758]
  103938853: ras-related protein RHN1-like isoform X1 [K07889]
  103941770: ras-related protein RABF1 [K07889]
  103942887: LOW QUALITY PROTEIN: vacuolar protein sorting-associated protein 21-like [K07889]
  103958387: ras-related protein RABF1 [K07889]
  103962953: ras-related protein RHN1-like isoform X1 [K07889]
  103927914: ras-related protein Rab7 [K07897; EC 3.6.5.2]
  103928960: ras-related protein Rab7 [K07897; EC 3.6.5.2]
  103934678: ras-related protein Rab7 [K07897; EC 3.6.5.2]
  103937512: ras-related protein Rab7 [K07897; EC 3.6.5.2]
  103937778: ras-related protein Rab7 [K07897; EC 3.6.5.2]
  103944868: ras-related protein Rab7-like [K07897; EC 3.6.5.2]
  103963124: ras-related protein Rab7-like [K07897; EC 3.6.5.2]
  103930020: ras-related protein RABE1a-like [K07901]
  103930712: ras-related protein RABE1c-like [K07901]
  103948383: ras-related protein RABE1a-like [K07901]
  103948962: ras-related protein RABE1c-like [K07901]
  103963551: ras-related protein RABE1a-like [K07901]
  103965755: ras-related protein RABE1a [K07901]
  103926873: ras-related protein RABA1b [K07904]
  103932055: ras-related protein RABA5e [K07904]
  103934870: ras-related protein RABA1b-like [K07904]
  103935963: ras-related protein Rab2BV-like [K07904]
  103936337: ras-related protein Rab11D [K07904]
  103936813: ras-related protein RABA5a isoform X1 [K07904]
  103936942: ras-related protein RABA4d-like [K07904]
  103937653: ras-related protein RABA1f-like [K07904]
  103939152: ras-related protein RABA4d-like [K07904]
  103939979: ras-related protein RABA5e [K07904]
  103941738: ras-related protein RABA5a-like isoform X1 [K07904]
  103942781: ras-related protein Rab2BV-like [K07904]
  103943089: ras-related protein RIC2 [K07904]
  103944061: ras-related protein RIC2-like [K07904]
  103944142: ras-related protein RABA1f [K07904]
  103945012: ras-related protein RABA2a [K07904]
  103945842: ras-related protein RABA4c-like [K07904]
  103946379: ras-related protein RABA2a-like [K07904]
  103954255: ras-related protein Rab11C [K07904]
  103954889: ras-related protein RABA4c-like [K07904]
  103955132: ras-related protein Rab11D-like [K07904]
  103963753: ras-related protein RABA5a isoform X1 [K07904]
  103964249: ras-related protein RABA3 [K07904]
  103967412: ras-related protein Rab11D [K07904]
  108865821: uncharacterized protein LOC108865821 [K07904]
  103926940: ADP-ribosylation factor 1 [K07937]
  103927806: ADP-ribosylation factor 2-like [K07937]
  103942065: ADP-ribosylation factor-like [K07937]
  103943309: ADP-ribosylation factor 1-like 2 [K07937]
  103951516: ADP-ribosylation factor 1-like 2 isoform X1 [K07937]
  103953093: ADP-ribosylation factor 2-like [K07937]
  103956855: ADP-ribosylation factor 2-like [K07937]
  103957188: ADP-ribosylation factor 2-like [K07937]
  103961623: ADP-ribosylation factor-like [K07937]
  103963967: ADP-ribosylation factor 1-like [K07937]
  103964914: ADP-ribosylation factor 2-like [K07937]
  103965838: ADP-ribosylation factor 1-like [K07937]
  103965302: F-actin-capping protein subunit alpha [K10364]
  103939101: uncharacterized protein LOC103939101 [K10365]
  103939104: uncharacterized protein LOC103939104 [K10365]
  103939997: probable F-actin-capping protein subunit beta isoform X1 [K10365]
  103942358: probable F-actin-capping protein subunit beta [K10365]
  103962910: kinesin-like protein KIN-1 [K10396; EC 5.6.1.3]
  103967703: armadillo repeat-containing kinesin-like protein 2 [K10396; EC 5.6.1.3]
  103929857: AP-2 complex subunit alpha-1-like [K11824]
  103954740: AP-2 complex subunit alpha-1-like [K11824]
  103965739: LOW QUALITY PROTEIN: AP-2 complex subunit mu [K11826]
  103927856: LOW QUALITY PROTEIN: AP-2 complex subunit sigma [K11827]
  103938956: AMSH-like ubiquitin thioesterase 1 isoform X1 [K11866; EC 3.4.19.12]
  103940499: AMSH-like ubiquitin thioesterase 3 [K11866; EC 3.4.19.12]
  103950636: AMSH-like ubiquitin thioesterase 1 [K11866; EC 3.4.19.12]
  103959331: AMSH-like ubiquitin thioesterase 3 [K11866; EC 3.4.19.12]
  108866918: hepatocyte growth factor-regulated tyrosine kinase substrate-like [K12182]
  103946180: protein ELC-like [K12183]
  103965270: vacuolar protein sorting-associated protein 28 homolog 1 [K12184]
  103939163: vacuolar protein-sorting-associated protein 37 homolog 1 [K12185]
  103926606: vacuolar protein sorting-associated protein 22 homolog 1-like [K12188]
  103927609: vacuolar protein sorting-associated protein 22 homolog 1-like [K12188]
  103927631: vacuolar protein sorting-associated protein 22 homolog 1-like [K12188]
  103946125: vacuolar protein sorting-associated protein 36 [K12190]
  103932547: vacuolar protein sorting-associated protein 2 homolog 1-like [K12191]
  103945102: vacuolar protein sorting-associated protein 2 homolog 2 [K12191]
  103951917: vacuolar protein sorting-associated protein 2 homolog 1 [K12191]
  103928768: vacuolar protein sorting-associated protein 2 homolog 3-like [K12192]
  103958858: vacuolar protein sorting-associated protein 2 homolog 3-like [K12192]
  103928622: vacuolar protein sorting-associated protein 24 homolog 1-like [K12193]
  103937523: vacuolar protein sorting-associated protein 24 homolog 1-like [K12193]
  103947709: vacuolar protein sorting-associated protein 24 homolog 1-like [K12193]
  103958401: vacuolar protein sorting-associated protein 24 homolog 1-like isoform X2 [K12193]
  103929641: vacuolar protein sorting-associated protein 32 homolog 2-like [K12194]
  103943943: vacuolar protein sorting-associated protein 32 homolog 2-like [K12194]
  103951751: vacuolar protein sorting-associated protein 32 homolog 2-like [K12194]
  103946781: vacuolar protein sorting-associated protein 20 homolog 2 [K12195]
  103954219: protein SUPPRESSOR OF K(+) TRANSPORT GROWTH DEFECT 1 [K12196]
  103930514: ESCRT-related protein CHMP1B-like [K12197]
  103957143: ESCRT-related protein CHMP1B [K12197]
  103952533: charged multivesicular body protein 5-like [K12198]
  103967647: charged multivesicular body protein 5-like [K12198]
  103967178: protein HOMOLOG OF MAMMALIAN LYST-INTERACTING PROTEIN 5 [K12199]
  103947059: ALG-2 interacting protein X-like [K12200]
  103948307: ALG-2 interacting protein X-like [K12200]
  103929642: clathrin interactor EPSIN 1-like [K12471]
  103932063: clathrin interactor EPSIN 2 isoform X1 [K12471]
  103933447: epsin-3-like [K12471]
  103935377: clathrin interactor 1-like [K12471]
  103944931: uncharacterized protein LOC103944931 [K12471]
  103951764: clathrin interactor EPSIN 1-like isoform X1 [K12471]
  103965658: epsin-3 [K12471]
  103937709: epidermal growth factor receptor substrate 15-like 1 [K12472]
  103961731: epidermal growth factor receptor substrate 15-like 1 isoform X1 [K12472]
  103962444: epidermal growth factor receptor substrate 15-like 1 [K12472]
  103940149: vacuolar protein sorting-associated protein 45 homolog isoform X1 [K12479]
  103940154: vacuolar protein sorting-associated protein 45 homolog isoform X1 [K12479]
  103951154: vacuolar protein sorting-associated protein 45 homolog isoform X1 [K12479]
  103926993: EH domain-containing protein 1 [K12483]
  103927613: EH domain-containing protein 1-like isoform X1 [K12483]
  103927627: EH domain-containing protein 1-like isoform X1 [K12483]
  103939932: EH domain-containing protein 1-like [K12483]
  103943807: EH domain-containing protein 1-like isoform X2 [K12483]
  103948233: EH domain-containing protein 2-like isoform X1 [K12483]
  103951413: EH domain-containing protein 1-like [K12483]
  103927397: probable ADP-ribosylation factor GTPase-activating protein AGD5 [K12486]
  103934428: probable ADP-ribosylation factor GTPase-activating protein AGD5 [K12486]
  103936296: ADP-ribosylation factor GTPase-activating protein AGD12-like [K12486]
  103945590: probable ADP-ribosylation factor GTPase-activating protein AGD11 [K12486]
  103946859: probable ADP-ribosylation factor GTPase-activating protein AGD15 isoform X1 [K12486]
  103948083: probable ADP-ribosylation factor GTPase-activating protein AGD15 [K12486]
  103952152: probable ADP-ribosylation factor GTPase-activating protein AGD11 [K12486]
  103952375: probable ADP-ribosylation factor GTPase-activating protein AGD13 isoform X1 [K12486]
  103965644: probable ADP-ribosylation factor GTPase-activating protein AGD5 isoform X1 [K12486]
  108868675: uncharacterized protein LOC108868675 [K12486]
  103931325: ADP-ribosylation factor GTPase-activating protein AGD3-like [K12489]
  103942128: ADP-ribosylation factor GTPase-activating protein AGD3-like [K12489]
  103943183: ADP-ribosylation factor GTPase-activating protein AGD4-like [K12489]
  103950406: ADP-ribosylation factor GTPase-activating protein AGD3-like [K12489]
  103958278: ADP-ribosylation factor GTPase-activating protein AGD3-like [K12489]
  103962625: ADP-ribosylation factor GTPase-activating protein AGD3-like [K12489]
  103967262: ADP-ribosylation factor GTPase-activating protein AGD3-like [K12489]
  103931081: probable ADP-ribosylation factor GTPase-activating protein AGD6 [K12492]
  103963567: probable ADP-ribosylation factor GTPase-activating protein AGD6 [K12492]
  103936398: probable ADP-ribosylation factor GTPase-activating protein AGD8 [K12493]
  103936399: probable ADP-ribosylation factor GTPase-activating protein AGD8 isoform X1 [K12493]
  103939529: probable ADP-ribosylation factor GTPase-activating protein AGD8 [K12493]
  103936663: charged multivesicular body protein 7-like [K15053]
  103953064: charged multivesicular body protein 7 isoform X1 [K15053]
  103936112: actin-related protein 2 [K17260]
  103938505: actin-related protein 2-like [K17260]
  103966553: actin-related protein 2 [K17260]
  103956466: sorting nexin 1-like isoform X1 [K17917]
  103961671: sorting nexin 1-like [K17917]
  103932848: brefeldin A-inhibited guanine nucleotide-exchange protein 2-like [K18442]
  103938735: brefeldin A-inhibited guanine nucleotide-exchange protein 2-like [K18442]
  103949511: brefeldin A-inhibited guanine nucleotide-exchange protein 1 isoform X1 [K18442]
  103967700: brefeldin A-inhibited guanine nucleotide-exchange protein 2 [K18442]
  103929457: ARF guanine-nucleotide exchange factor GNL2-like [K18443]
  103935055: ARF guanine-nucleotide exchange factor GNOM-like [K18443]
  103935729: ARF guanine-nucleotide exchange factor GNOM-like [K18443]
  103935740: ARF guanine-nucleotide exchange factor GNOM-like [K18443]
  103942956: ARF guanine-nucleotide exchange factor GNOM-like [K18443]
  103942957: ARF guanine-nucleotide exchange factor GNOM-like [K18443]
  103943382: vacuolar protein sorting-associated protein 26A-like [K18466]
  103951614: vacuolar protein sorting-associated protein 26A [K18466]
  103958743: vacuolar protein sorting-associated protein 29 [K18467]
  103927555: vacuolar protein sorting-associated protein 35B isoform X1 [K18468]
  103953459: vacuolar protein sorting-associated protein 35A-like [K18468]
  103967771: vacuolar protein sorting-associated protein 35A-like [K18468]
  103949850: actin-related protein 3 isoform X1 [K18584]
  103952282: maspardin isoform X1 [K19367]
